Organism: Paracoccus sulfuroxidans. Proteins placed by automatic annotation (unreviewed entries).

Member: aldose 1-epimerase (EC 5.1.3.3). Genes: IQ24_02421 (A0A562NMI4)
  alpha-D-glucose = beta-D-glucose [RHEA:10264]

Pathway: hexose metabolism (carbohydrate metabolism) in Paracoccus sulfuroxidans.
